A KEGG organism pathway
Organism: Maioricimonas rarisocia (Prokaryotes > Bacteria > Planctomycetota > Maioricimonas)
The steps and any description are KEGG's general ones. This genome's genes are matched to them by orthology.

[Reaction sequence 1]
(1) D-Fructose 6-phosphate <=> D-Mannose 6-phosphate. D-Mannose 6-phosphate <=> D-Fructose 6-phosphate (R00772, EC 5.3.1.8). Catalysed by mannose-6-phosphate isomerase: yvyI (Mal4_17670).
(2) D-Mannose 6-phosphate <=> D-Mannose 1-phosphate (R01818, EC 5.4.2.8). Catalysed by phosphomannomutase: algC_1 (Mal4_13970), algC_2 (Mal4_59080).
(3) D-Mannose 1-phosphate => GDP-mannose. GTP + D-Mannose 1-phosphate <=> Diphosphate + GDP-mannose (R00885, EC 2.7.7.13). Catalysed by mannose-1-phosphate guanylyltransferase: manC (Mal4_58970).

[Further reactions]
- GDP-mannose => GDP-4-dehydro-6-deoxy-D-mannose. GDP-mannose <=> GDP-4-dehydro-6-deoxy-D-mannose + H2O (R00888, EC 4.2.1.47). Catalysed by GDPmannose 4,6-dehydratase: gmd_1 (Mal4_30310), gmd_2 (Mal4_30320).
- D-Fructose => D-Fructose 6-phosphate. ATP + D-Fructose <=> ADP + D-Fructose 6-phosphate (R00760, EC 2.7.1.4). Catalysed by fructokinase: kdgK_2 (Mal4_32530).
- D-Fructose 6-phosphate => D-Fructose 1,6-bisphosphate. ATP + D-Fructose 6-phosphate <=> ADP + D-Fructose 1,6-bisphosphate (R00756, EC 2.7.1.11). Catalysed by ATP-dependent phosphofructokinase / diphosphate-dependent phosphofructokinase: pfkA_1 (Mal4_26620), pfkA1 (Mal4_28800), pfkA_2 (Mal4_38630).
- D-Fructose 1,6-bisphosphate => D-Fructose 6-phosphate. D-Fructose 1,6-bisphosphate + H2O <=> D-Fructose 6-phosphate + Orthophosphate (R00762, EC 3.1.3.11). Catalysed by fructose-1,6-bisphosphatase I: fbp (Mal4_30740).
- D-Fructose 6-phosphate <=> D-Fructose 1,6-bisphosphate. Diphosphate + D-Fructose 6-phosphate <=> Orthophosphate + D-Fructose 1,6-bisphosphate (R00764, EC 2.7.1.90). Catalysed by ATP-dependent phosphofructokinase / diphosphate-dependent phosphofructokinase: pfkA_1, pfkA1, pfkA_2.
- D-Fructose 1,6-bisphosphate <=> D-Glyceraldehyde 3-phosphate. D-Fructose 1,6-bisphosphate <=> Glycerone phosphate + D-Glyceraldehyde 3-phosphate (R01068, EC 4.1.2.13). Catalysed by fructose-bisphosphate aldolase, class II: fba (Mal4_06980); fructose-bisphosphate aldolase, class I: fbaB (Mal4_01940).
- D-Glyceraldehyde 3-phosphate <=> Glycerone phosphate (R01015, EC 5.3.1.1). Catalysed by triosephosphate isomerase (TIM): Mal4_33520.
- D-Fructose 1-phosphate <=> Glycerone phosphate + D-Glyceraldehyde (R02568, EC 4.1.2.13). Catalysed by fructose-bisphosphate aldolase, class II: fba; fructose-bisphosphate aldolase, class I: fbaB.
- GDP-mannose => GDP-D-mannuronate. GDP-mannose + H2O + 2 NAD+ <=> GDP-D-mannuronate + 2 NADH + 2 H+ (R00880, EC 1.1.1.132). Catalysed by GDP-mannose 6-dehydrogenase: algD (Mal4_03640).
- Fructan => D-Fructose. Fructan(n+1) + H2O <=> D-Fructose + Fructan(n) (R00879, EC 3.2.1.80). Catalysed by fructan beta-fructosidase: sacC (Mal4_00760).
- L-Rhamnulose => L-Rhamnulose 1-phosphate. ATP + L-Rhamnulose <=> ADP + L-Rhamnulose 1-phosphate (R03014, EC 2.7.1.5). Catalysed by rhamnulokinase: rhaB (Mal4_58860).
- L-Rhamnonate => 2-Dehydro-3-deoxy-L-rhamnonate. L-Rhamnonate <=> 2-Dehydro-3-deoxy-L-rhamnonate + H2O (R03774, EC 4.2.1.90). Catalysed by L-rhamnonate dehydratase: rhmD_1 (Mal4_33950).
- D-Sorbitol <=> D-Fructose. D-Sorbitol + NAD+ <=> D-Fructose + NADH + H+ (R00875, EC 1.1.1.14). Catalysed by L-iditol 2-dehydrogenase: gutB (Mal4_17050).
- alpha-D-Glucose <=> D-Fructose (R00878, EC 5.3.1.5). Catalysed by xylose isomerase: xylA (Mal4_25430).
- L-Fuculose 1-phosphate => (S)-Lactaldehyde + Glycerone phosphate. L-Fuculose 1-phosphate <=> Glycerone phosphate + (S)-Lactaldehyde (R02262, EC 4.1.2.17). Catalysed by L-fuculose-phosphate aldolase: mtnB (Mal4_37590), fucA (Mal4_45250).
- D-Allose 6-phosphate <=> D-Allulose 6-phosphate (R09030, EC 5.3.1.6). Catalysed by ribose 5-phosphate isomerase B: ywlF (Mal4_30110).
- L-Fucono-1,5-lactone => L-Fuconate. L-Fucono-1,5-lactone + H2O <=> L-Fuconate (R10689, EC 3.1.1.120). Catalysed by L-fucono-1,5-lactonase: Mal4_51880.
- L-Fuconate => 2-Dehydro-3-deoxy-L-fuconate. L-Fuconate <=> 2-Dehydro-3-deoxy-L-fuconate + H2O (R03688, EC 4.2.1.68). Catalysed by L-fuconate dehydratase: Mal4_45550.
- alpha-L-Fucopyranose <=> beta-L-Fucopyranose (R10764, EC 5.1.3.29). Catalysed by L-fucose mutarotase: Mal4_18950.
- Mannitol <=> D-Fructose. Mannitol + NAD+ <=> D-Fructose + NADH + H+ (R00868, EC 1.1.1.67). Catalysed by mannitol 2-dehydrogenase: mtlK (Mal4_29560).

Name of this pathway: Fructose and mannose metabolism - Maioricimonas rarisocia
KEGG pathway mri00051
Class: Metabolism > Carbohydrate metabolism

[Modules complete in this genome]
- GDP-Man biosynthesis, Fru-6P => GDP-Man (M01000)
